D-gluconate degradation in Teratosphaeria nubilosa

Class: Carbohydrate acid metabolism. Proteins placed by automatic annotation (unreviewed entries).

Member: gluconokinase (EC 2.7.1.12). Genes: EJ03DRAFT_220973 (A0A6G1KWR5)
  D-gluconate + ATP = 6-phospho-D-gluconate + ADP + H(+) [RHEA:19433]
